Efhc2
Organism: Mus musculus (translated from human by orthology)
Evidence: text mining, prediction, high-throughput screens or automatic expansion of pathway diagrams; not curated as such by hand
Identifier: Q9D485
Protein name: EF-hand domain-containing family member C2

Text-mined or predicted regulation:
1. Transcription factors without a cited paper, each regulates transcription of Efhc2: Ctcf, Esr1, Foxa1, Gata3, Prdm14, Sox2, Spi1, Stat1, Tal1, Tfap2c [PAZAR, DoRothEA confidence D]; Foxj2, Tcf4 [ReMap, DoRothEA confidence D]